Glycerophospholipid metabolism in Streptococcus hyointestinalis

Class: Membrane lipid metabolism. Proteins placed by automatic annotation (unreviewed entries).

Member: glycerol-3-phosphate dehydrogenase [NAD(P)(+)] (EC 1.1.1.94); glycerol-3-phosphate dehydrogenase (NAD(+)) (EC 1.1.1.8). Genes: gpsA (NCTC12224_02501, A0A380KF45)
  sn-glycerol 3-phosphate + NAD(+) = dihydroxyacetone phosphate + NADH + H(+) [RHEA:11092]
  sn-glycerol 3-phosphate + NADP(+) = dihydroxyacetone phosphate + NADPH + H(+) [RHEA:11096]
